Pathway: Nicotinate and nicotinamide metabolism - Seriola dumerili (greater amberjack)
KEGG pathway sdu00760
Organism: Seriola dumerili (greater amberjack) (Eukaryotes > Animals > Fishes > other Teleostei)
Derived from the reference map by orthology, which does not show that the pathway is active here.
Class: Metabolism > Metabolism of cofactors and vitamins

## NAD biosynthesis, aspartate => quinolinate => NAD (module M00115, partly present)
(1) L-Aspartate => Iminoaspartate. L-Aspartate + NAD+ <=> Iminoaspartate + NADH + H+ (R07410, EC 1.4.1.21). Catalysed by aspartate dehydrogenase: aspdh (111230271). Alternatively: L-Aspartate + NADP+ <=> Iminoaspartate + NADPH + H+ (R07407, EC 1.4.1.21). Catalysed by aspartate dehydrogenase: aspdh.
(2) Iminoaspartate => Quinolinate. Reaction R04292. No gene is listed for this step.
(3) Quinolinate => Nicotinate D-ribonucleotide. Nicotinate D-ribonucleotide + Diphosphate + CO2 <=> Quinolinate + 5-Phospho-alpha-D-ribose 1-diphosphate (R03348, EC 2.4.2.19). Catalysed by nicotinate-nucleotide pyrophosphorylase (carboxylating): qprt (111217964).
(4) Nicotinate D-ribonucleotide <=> Deamino-NAD+. ATP + Nicotinate D-ribonucleotide <=> Diphosphate + Deamino-NAD+ (R03005, EC 2.7.7.1, 2.7.7.18). Catalysed by nicotinamide mononucleotide adenylyltransferase: 111219043, 111228918, nmnat2 (111231767).
(5) Deamino-NAD+ => NAD+. ATP + Deamino-NAD+ + L-Glutamine + H2O <=> AMP + Diphosphate + NAD+ + L-Glutamate (R00257, EC 6.3.5.1). Catalysed by NAD+ synthase (glutamine-hydrolysing): nadsyn1 (111218824).

## Further reactions
- Nicotinate D-ribonucleotide <=> Nicotinate. Nicotinate D-ribonucleotide + Diphosphate + ADP + Orthophosphate <=> Nicotinate + 5-Phospho-alpha-D-ribose 1-diphosphate + ATP + H2O + H+ (R01724, EC 6.3.4.21). Catalysed by nicotinate phosphoribosyltransferase: naprt (111227543).
- Nicotinate D-ribonucleotide => Nicotinate D-ribonucleoside. Nicotinate D-ribonucleotide + H2O <=> Nicotinate D-ribonucleoside + Orthophosphate (R03346, EC 3.1.3.5). Catalysed by 5'-nucleotidase: 111216476, nt5m (111220264), 111225369, 111225572, nt5c2b (111229450), nt5c1aa (111233203), nt5c2l1 (111234169), 111235943, nt5c2a (111239206); 5'-nucleotidase: 111225877, nt5e (111240130).
- Nicotinate D-ribonucleoside <=> Nicotinate. Nicotinate D-ribonucleoside + Orthophosphate <=> Nicotinate + alpha-D-Ribose 1-phosphate + H+ (R02295, EC 2.4.2.1). Catalysed by purine-nucleoside phosphorylase: pnp4a (111219457), pnp6 (111225227), pnp5b (111231267), pnp4b (111234111), pnp5a (111235647), 111240303.
- Nicotinate D-ribonucleoside => Nicotinate D-ribonucleotide. Nicotinate D-ribonucleotide + ADP <=> Nicotinate D-ribonucleoside + ATP (R03347, EC 2.7.1.173). Catalysed by nicotinamide/nicotinate riboside kinase: mibp (111223762), 111230857, 111230948, mibp2 (111238663).
- Deamino-NAD+ => Nicotinate D-ribonucleotide. Deamino-NAD+ + H2O <=> AMP + Nicotinate D-ribonucleotide (R03004, EC 3.6.1.22, 3.6.1.9). Catalysed by ectonucleotide pyrophosphatase/phosphodiesterase family member 1/3: enpp1 (111216326), 111230651; NAD+ diphosphatase: nudt13 (111219712), nudt12 (111238543).
- NAD+ => Nicotinamide. NAD+ + H2O <=> Nicotinamide + ADP-ribose (R00102, EC 3.2.2.6). Catalysed by ADP-ribosyl cyclase 1: 111224346, 111224354; NAD(+) hydrolase SARM1: sarm1 (111224065).
- 1-Methylnicotinamide => N1-Methyl-4-pyridone-5-carboxamide. 1-Methylnicotinamide + Oxygen + H2O <=> N1-Methyl-4-pyridone-5-carboxamide + Hydrogen peroxide + H+ (R04085, EC 1.2.3.1). Catalysed by aldehyde oxidase: aox5 (111232312), aox6 (111232447).
- 1-Methylnicotinamide => N1-Methyl-2-pyridone-5-carboxamide. 1-Methylnicotinamide + Oxygen + H2O <=> N1-Methyl-2-pyridone-5-carboxamide + Hydrogen peroxide + H+ (R08408, EC 1.2.3.1). Catalysed by aldehyde oxidase: aox5, aox6.
- NAD+ => Nicotinamide D-ribonucleotide. NAD+ + H2O <=> AMP + Nicotinamide D-ribonucleotide (R00103, EC 3.6.1.22, 3.6.1.9). Catalysed by ectonucleotide pyrophosphatase/phosphodiesterase family member 1/3: enpp1, 111230651; NAD+ diphosphatase: nudt13, nudt12.
- Nicotinamide D-ribonucleotide <=> NAD+. ATP + Nicotinamide D-ribonucleotide <=> Diphosphate + NAD+ (R00137, EC 2.7.7.1, 2.7.7.18). Catalysed by nicotinamide mononucleotide adenylyltransferase: 111219043, 111228918, nmnat2.
- NAD+ => NADP+. ATP + NAD+ <=> ADP + NADP+ (R00104, EC 2.7.1.23). Catalysed by NAD+ kinase: nadk2 (111221240), nadkb (111231071), nadka (111237031).
- NADP+ => Nicotinamide. NADP+ + Nicotinate <=> Nicotinamide + Nicotinic acid adenine dinucleotide phosphate (R00119, EC 2.4.99.20). Catalysed by ADP-ribosyl cyclase 1: 111224346, 111224354.
- NAD+ => Nicotinamide. NAD+ + Histone N6-acetyl-L-lysine + H2O <=> Nicotinamide + Histone-L-lysine + O-Acetyl-ADP-ribose + H+ (R10633, EC 2.3.1.286). Catalysed by NAD-dependent protein deacetylase sirtuin 1: sirt1 (111220735); NAD-dependent protein deacetylase sirtuin 2: sirt2 (111232857); NAD-dependent protein deacetylase sirtuin 3: sirt3 (111223343), si:dkey-103i16.6 (111228405); NAD-dependent protein deacetylase/lipoamidase sirtuin 4: sirt4 (111222803); NAD-dependent protein deacetylase sirtuin 5: sirt5 (111227531), 111231072; NAD-dependent protein deacetylase sirtuin 6: sirt6 (111228887); NAD-dependent protein deacetylase sirtuin 7: sirt7 (111229259).
- NAD+ => Nicotinamide. NAD+ + Protein N6-acetyl-L-lysine + H2O <=> Nicotinamide + Protein lysine + O-Acetyl-ADP-ribose + H+ (R10634, EC 2.3.1.286). Catalysed by NAD-dependent protein deacetylase sirtuin 1: sirt1; NAD-dependent protein deacetylase sirtuin 2: sirt2; NAD-dependent protein deacetylase sirtuin 3: sirt3, si:dkey-103i16.6; NAD-dependent protein deacetylase/lipoamidase sirtuin 4: sirt4; NAD-dependent protein deacetylase sirtuin 5: sirt5, 111231072; NAD-dependent protein deacetylase sirtuin 6: sirt6; NAD-dependent protein deacetylase sirtuin 7: sirt7.
- NAD+ <=> NADP+. NADPH + NAD+ + H+ <=> NADP+ + NADH + H+ (R13176, EC 7.1.1.1). Catalysed by proton-translocating NAD(P)+ transhydrogenase: nnt (111234159), 111238631.
- Nicotinamide D-ribonucleotide <=> Nicotinamide. Nicotinamide D-ribonucleotide + Diphosphate <=> Nicotinamide + 5-Phospho-alpha-D-ribose 1-diphosphate (R01271, EC 2.4.2.12). Catalysed by nicotinamide phosphoribosyltransferase: nampt2 (111221675), nampt1 (111224669).
- Nicotinamide D-ribonucleotide => Nicotinamide-beta-riboside. Nicotinamide D-ribonucleotide + H2O <=> Nicotinamide-beta-riboside + Orthophosphate (R02323, EC 3.1.3.5). Catalysed by 5'-nucleotidase: 111216476, nt5m, 111225369, 111225572, nt5c2b, nt5c1aa, nt5c2l1, 111235943, nt5c2a; 5'-nucleotidase: 111225877, nt5e.
- Nicotinamide-beta-riboside <=> Nicotinamide. Nicotinamide-beta-riboside + Orthophosphate <=> Nicotinamide + alpha-D-Ribose 1-phosphate (R02294, EC 2.4.2.1). Catalysed by purine-nucleoside phosphorylase: pnp4a, pnp6, pnp5b, pnp4b, pnp5a, 111240303.
- Nicotinamide-beta-riboside => Nicotinamide D-ribonucleotide. ATP + Nicotinamide-beta-riboside <=> ADP + Nicotinamide D-ribonucleotide (R02324, EC 2.7.1.22). Catalysed by nicotinamide/nicotinate riboside kinase: mibp, 111230857, 111230948, mibp2.

## Modules complete in this genome
- NAD biosynthesis, tryptophan => quinolinate => NAD (M00912)
